Pathway: Pathways in cancer - Bubalus bubalis (water buffalo) (part 1 of 2)
KEGG pathway bbub05200
Organism: Bubalus bubalis (water buffalo) (Eukaryotes > Animals > Mammals > Artiodactyla)
Genes are placed on KEGG's reference pathway by orthology. The organism may not use every step.
Class: Human Diseases > Cancer: overview

[Interactions and regulation (reference wiring, genes placed by orthology)]
Testosterone activates AR.
Dihydrotestosterone activates AR.
The complex of AR + HSP90AB1 group (HSP90AB1, HSP90AA1, HSP90B1, 102406400 [HSP90A], 102410871 [HSP90A]) activates AR.
Progesterone/Flutamide/Estradiol-17beta activates AR.
Cholesterol binds SHH.
SHH inhibits PTCH1.
PTCH1 inhibits SMO.
SMO activates SUFU.
SUFU has lost its interaction with GLI1/GLI2/GLI3.
GLI1/GLI2/GLI3 induces expression of BMP2/BMP4, GLI1, WNT1 group (WNT1, WNT2, WNT2B, WNT3A, WNT3, WNT4, WNT5A, WNT5B, WNT6, WNT7A, WNT7B, WNT8A, WNT8B, WNT9A, WNT9B, WNT10B, WNT10A, WNT11, WNT16), HHIP and PTCH1/PTCH2.
JAG1/JAG2 activates NOTCH1 group (NOTCH1, NOTCH2, NOTCH3, NOTCH4).
NOTCH1 group induces expression of ERBB2, HES1/HES5, HEYL/HEY1/HEY2 and FLT4.
DLL1/DLL4 activates NOTCH1 group.
Fumarate inhibits EGLN1/EGLN3/EGLN2.
EGLN1/EGLN3/EGLN2 has lost its interaction with HIF1A/EPAS1.
HIF1A/EPAS1 induces expression of SLC2A1, VEGFA group (VEGFA, VEGFB, PGF, VEGFC, VEGFD), PDGFB, TGFB1/TGFB2/TGFB3 and TGFA.
HIF1A/EPAS1 binds ARNT/ARNT2 and EP300/CREBBP.
The complex of ELOB + ELOC/102416077 [ELOC] + VHL + CUL2 + RBX1 has lost its interaction with HIF1A/EPAS1.
Acrolein inhibits KEAP1.
KEAP1 inhibits NFE2L2.
NFE2L2 induces expression of HMOX1, NQO1, MGST2 group (MGST2, GSTM3, MGST1, MGST3, GSTO2, GSTP1, 102396303 [GST], 102397004 [GST], 102397766 [GST], 102398085 [GST], 102399010 [GST], 102399334 [GST], 102399664 [GST], 102399985 [GST], 102402218 [GST], 102402536 [GST], 102403194 [GST], 102412117 [GST], 102412874 [GST], 102413809 [GST], 123464952 [GST], 102395607 [GSTP]) and TXNRD1/TXNRD2/TXNRD3.
4-Hydroxynonenal inhibits KEAP1.
Superoxide inhibits KEAP1.
Hydrogen peroxide inhibits KEAP1.
Hydroperoxyl radical inhibits KEAP1.
Hydroxyl radical inhibits KEAP1.
FASLG activates FAS.
FAS activates FADD.
FADD activates CASP8.
CASP8 activates BID.
BID acts indirectly on 102391189 [CYC]/112581627 [CYC].
102391189 [CYC]/112581627 [CYC] activates CASP9.
102391189 [CYC]/112581627 [CYC] binds APAF1.
CASP9 activates CASP3/CASP7.
TGFB1/TGFB2/TGFB3 activates the complex of TGFBR1 + TGFBR2.
The complex of TGFBR1 + TGFBR2 has lost its interaction with SMAD2/SMAD3.
SMAD2/SMAD3 binds SMAD4.
CASP3 activates DCC.
DCC has lost its interaction with the complex of CASP9 + APPL1.
The complex of CASP9 + APPL1 has lost its interaction with CASP3.
KIF7 binds SUFU.
Nitric oxide inhibits KEAP1.
BCL2L1/102411013 [BCL2L1] inhibits BAX and BAK1.
BAK1 activates 102391189 [CYC]/112581627 [CYC].
BAX activates 102391189 [CYC]/112581627 [CYC].
PMAIP1 inhibits BCL2.
BCL2 inhibits BAX.
BAD inhibits BCL2.
BBC3 inhibits BCL2.
BCL2L11 inhibits BCL2.
MECOM activates the complex of CTBP2/CTBP1 + HDAC2/HDAC1.
WNT1 group activates the complex of FZD7 group (FZD7, FZD1, FZD2, FZD3, FZD4, FZD5, FZD8, FZD6, FZD10, FZD9) + LRP6/LRP5.
The complex of FZD7 group + LRP6/LRP5 activates DVL1/DVL3/DVL2.
DVL1/DVL3/DVL2 inhibits GSK3B.
GSK3B has lost its interaction with CTNNB1.
CTNNB1 activates TCF7 group (TCF7, TCF7L1, TCF7L2, LEF1).
TCF7 group induces expression of BIRC5/123334696 [BIRC5], MYC and CCND1.
F2 activates F2R group (F2R, F2RL3, LPAR1, LPAR2, LPAR3, LPAR4, LPAR5, LPAR6, AGTR1) and CXCR4.
AGT activates F2R group and CXCR4.
FRAT1/FRAT2 binds DVL1/DVL3/DVL2.
RUNX1/MECOM activates the complex of CTBP2/CTBP1 + HDAC2/HDAC1.
Prostaglandin E2 activates PTGER1 group (PTGER1, PTGER2, PTGER3, PTGER4).
CXCL12 activates CXCR4.
1-Acyl-sn-glycerol 3-phosphate activates F2R group and CXCR4.
102406311 [CDKN2A] has lost its interaction with MDM2.
MDM2 inhibits TP53.
TP53 has lost its interaction with CDKN1A, GADD45A/GADD45B/GADD45G, BAK1, POLK, BAX and DDB2.
CDKN1A inhibits the complex of CCND1/CCND2/CCND3 + CDK4/CDK6.
The complex of CCND1/CCND2/CCND3 + CDK4/CDK6 phosphorylates RB1.
RB1 dissociates from E2F1/E2F2/E2F3.
COL4A4 group (COL4A4, COL4A5, COL4A2, COL4A1, COL4A6, COL4A3, LAMA1, LAMA2, LAMA3, LAMA5, LAMA4, LAMB1, LAMB3, LAMB4, LAMC1, LAMC2, LAMC3, FN1, 102396042 [LAMB2], 102398665 [LAMB2]) activates the complex of ITGB1/102401695 [ITGB1] + ITGA2 group (ITGA2, ITGA2B, ITGA3, ITGA6, ITGAV).
The complex of ITGB1/102401695 [ITGB1] + ITGA2 group activates PTK2.
PTK2 activates PIK3CA group (PIK3CA, PIK3CB, PIK3CD, PIK3R2, PIK3R1, 102395384 [PIK3R1_2_3]).
PIK3CA group activates Phosphatidylinositol-3,4,5-trisphosphate.
Phosphatidylinositol-3,4,5-trisphosphate activates AKT3/AKT1/AKT2.
AKT3/AKT1/AKT2 inhibits GSK3B, CASP9, BAD, FOXO1, CDKN1B and CDKN1A by phosphorylation.
AKT3/AKT1/AKT2 activates CHUK/IKBKB/IKBKG, MTOR and MDM2 by phosphorylation.
CHUK/IKBKB/IKBKG phosphorylates NFKBIA.
NFKBIA dissociates from NFKB1/NFKB2/RELA.
NFKB1/NFKB2/RELA induces expression of PTGS2, NOS2, BCL2, BIRC3 group (BIRC3, XIAP, BIRC7, 102394850 [BIRC2_3]), BCL2L1/102411013 [BCL2L1], TRAF1 group (TRAF1, TRAF2, TRAF3, TRAF4, TRAF5, TRAF6) and CCND1.
MTOR activates RPS6KB1/RPS6KB2 by phosphorylation.
BAD inhibits BCL2L1/102411013 [BCL2L1].
F2 activates BDKRB1 group (BDKRB1, BDKRB2, EDNRA, EDNRB).
BDKRB1 group activates GNA11/102409250 [GNAQ].
GNA11/102409250 [GNAQ] activates PLCB2 group (PLCB2, PLCB1, PLCB4, PLCB3).
PLCB2 group activates D-myo-Inositol 1,4,5-trisphosphate, Diacylglycerol and Calcium cation.
Calcium cation activates RASGRP1 group (RASGRP1, RASGRP2, RASGRP3, RASGRP4).
RASGRP1 group activates KRAS/NRAS/112587129 [HRAS].
KRAS/NRAS/112587129 [HRAS] activates ARAF/BRAF/RAF1, PIK3CA group, RASSF1 and RALGDS.
ARAF/BRAF/RAF1 activates MAP2K1/MAP2K2 by phosphorylation.
MAP2K1/MAP2K2 activates MAPK1/MAPK3 by phosphorylation.
MAPK1/MAPK3 activates JUN, FOS, MYC, ETS1 and RPS6KA5 by phosphorylation.
MYC induces expression of VEGFA group, CXCL8, MMP2/MMP9, CCND1 and CDK4.
FOS induces expression of VEGFA group, CXCL8, MMP2/MMP9, CCND1 and CDK4.
JUN induces expression of VEGFA group, CXCL8, MMP2/MMP9, CCND1 and CDK4.
RPS6KA5 induces expression of MYC.
ETS1 induces expression of VEGFA group, MMP2/MMP9, CXCL8, CCND1 and CDK4.
RASSF1 has lost its interaction with STK4 and CCND1.
RALGDS activates RALA/RALB and RAC1/RAC2/RHOA.
RAC1/RAC2/RHOA acts indirectly on MAPK8/MAPK10/MAPK9.
RALA/RALB activates RALBP1 and PLD2/PLD1.
PLD2/PLD1 activates Phosphatidate.
RALBP1 inhibits CDC42/RAC1/RAC2.
Diacylglycerol activates PRKCA/PRKCB/PRKCG and RASGRP1 group.
KNG1 activates BDKRB1 group.
EDN1 activates BDKRB1 group.
BCR/ABL1 activates 102415442 [STAT5A]/102400858 [STAT5B] and GRB2.
BCR/ABL1 activates the complex of CRKL/CRK + CBL by phosphorylation.
The complex of CRKL/CRK + CBL activates PIK3CA group.
102415442 [STAT5A]/102400858 [STAT5B] induces expression of BCL2L1/102411013 [BCL2L1] and PIM1/PIM2.
GRB2 activates SOS1/SOS2.
SOS1/SOS2 activates KRAS/NRAS/112587129 [HRAS].
PTEN has lost its interaction with Phosphatidylinositol-3,4,5-trisphosphate.
NKX3-1 has lost its interaction with AKT3/AKT1/AKT2.
102406311 [CDKN2A] has lost its interaction with the complex of CCND1/CCND2/CCND3 + CDK4/CDK6.
TERT activates DNA.
The complex of MYC + MAX/102403823 [MAX] inhibits ZBTB17.
The complex of MYC + MAX/102403823 [MAX] induces expression of CKS2/CKS1B/102410373 [CKS1].
ZBTB17 induces expression of CDKN2B.
CDKN2B inhibits the complex of CCND1/CCND2/CCND3 + CDK4/CDK6.
CKS2/CKS1B/102410373 [CKS1] activates the complex of SKP2 + SKP1 group (SKP1, CUL1, RBX1, 102410717 [SKP1], 102400980 [CUL1]).
The complex of SKP2 + SKP1 group inhibits CDKN1B.
CDKN1B inhibits the complex of CDK2 + CCNE1/CCNE2.
The complex of CDK2 + CCNE1/CCNE2 phosphorylates RB1.
AGT activates BDKRB1 group.
IL2 group (IL2, IL3, IL4, IL5, IL6, IL7, IL12A, IL12B, IL13, IL23A, EPO, IFNG, 102393701 [IFNA], 102393818 [IFNA], 102402789 [IFNA], 102414434 [IFNA], 102415114 [IFNA], 102416204 [IFNA], 112577736 [IFNA], 112583541 [IFNA], 112583544 [IFNA], 112583545 [IFNA], 112583546 [IFNA], 112583548 [IFNA], 112583867 [IFNA], 112583876 [IFNA], 112583880 [IFNA]) activates IL2RA group (IL2RA, IL2RG, IL3RA, IL4R, CSF2RB, IL5RA, IL6R, IL6ST, IL7R, IL12RB1, IL12RB2, IL13RA1, IL15RA, IL23R, EPOR, IFNAR1, IFNAR2, IFNGR1, IFNGR2, 102391873 [IL2RB], 102392192 [IL2RB]).
IL2RA group activates JAK1/JAK2/JAK3.
JAK1/JAK2/JAK3 activates STAT3, STAT1, 102415442 [STAT5A]/102400858 [STAT5B] and STAT2/STAT4/STAT6 by phosphorylation.
STAT3 induces expression of VEGFA group.
STAT1 induces expression of VEGFA group.
TGFA activates EGFR.
EGFR activates PIK3CA group, JAK1/JAK2/JAK3 and PLCG1/PLCG2.
PLCG1/PLCG2 activates Diacylglycerol and Calcium cation.
PRKCA/PRKCB/PRKCG activates ARAF/BRAF/RAF1 and ELK1.
PRKCA/PRKCB/PRKCG acts indirectly on KRAS/NRAS/112587129 [HRAS].
Calcium cation activates PRKCA/PRKCB/PRKCG and CALML4 group (CALML4, CALM1, CALM3, CALML6, CALM2, 102393421 [CALM], 102403292 [CALM], 102405655 [CALM], 102416387 [CALM], 123466194 [CALM]).
CALML4 group activates CAMK2G group (CAMK2G, CAMK2B, CAMK2A, CAMK2D).
CAMK2G group indirectly activates KRAS/NRAS/112587129 [HRAS].
PDGFB activates PDGFRA/PDGFRB.
PDGFRA/PDGFRB activates PLCG1/PLCG2, GRB2 and PIK3CA group.
IGF1/IGF2 activates IGF1R.
IGF1R activates PLCG1/PLCG2, GRB2 and PIK3CA group.
KITLG activates KIT.
KIT activates PIK3CA group and GRB2.
FLT3LG activates FLT3.
FLT3 activates PIK3CA group and GRB2.
EGF activates EGFR.
ERBB2 activates PIK3CA group and JAK1/JAK2/JAK3.
EML4/ALK activates JAK1/JAK2/JAK3 and PIK3CA group.
EML4/ALK indirectly activates KRAS/NRAS/112587129 [HRAS].
RASSF5 binds RASSF1.
HGF activates MET.
MET activates GRB2.
FGF1 group (FGF1, FGF2, FGF10, FGF20, FGF9, FGF16, FGF3, FGF4, FGF5, FGF7, FGF22, FGF6, FGF18, FGF8, FGF17, FGF19, FGF21, FGF23) activates FGFR1 group (FGFR1, FGFR2, FGFR3, FGFR4).
FGFR1 group activates GRB2.
NTRK1 group (NTRK1, TPM3, TPR, TFG, 102394237 [TPM3], 102400496 [TPM3], 112583857 [TPM3]) acts indirectly on KRAS/NRAS/112587129 [HRAS].
RET/CCDC6/NCOA4 acts indirectly on KRAS/NRAS/112587129 [HRAS].
RASSF1 has lost its interaction with KRAS/NRAS/112587129 [HRAS].
DAPK3/DAPK2/DAPK1 has lost its interaction with MAPK1/MAPK3.
PAX8 binds RXRA/RXRB/RXRG.
Estradiol-17beta binds the complex of NCOA1/NCOA3 + FOS/JUN/SP1 + ESR1/ESR2.
The complex of NCOA1/NCOA3 + FOS/JUN/SP1 + ESR1/ESR2 induces expression of CCND1, MYC and PPARD.
ZBTB16/RARA induces expression of JUP and CCNA2/CCNA1.
JUP induces expression of PPARD, MYC and CCND1.
JUP binds TCF7 group.
PML/RARA inhibits SPI1.
PML/RARA induces expression of JUP and CCNA2/CCNA1.
SPI1 has lost its interaction with CSF3R, CSF2RA and CSF1R.
RUNX1/RUNX1T1 inhibits SPI1 and CEBPA.
RUNX1/RUNX1T1 induces expression of JUP.
RUNX1/RUNX1T1 has lost its interaction with CSF1R.
CEBPA has lost its interaction with CSF3R, IL6, E2F1/E2F2/E2F3 and MYC.
RUNX1 has lost its interaction with CSF1R.
EML4/ALK activates PLCG1/PLCG2.
Retinoate/9-cis-Retinoic acid has lost its interaction with the complex of RARB + RXRA/RXRB/RXRG.
Estradiol-17beta binds ESR1/ESR2.

[Genes]
WNT2 (102392459): protein Wnt-2 [K00182]
WNT2B (102401777): protein Wnt-2b isoform X1 [K00182]
WNT3A (102410425): protein Wnt-3a isoform X1 [K00312]
WNT3 (102413171): proto-oncogene Wnt-3 isoform X1 [K00312]
NQO1 (102390918): NAD(P)H dehydrogenase [quinone] 1 isoform X1 [K00355; EC 1.6.5.2]
WNT4 (102405649): protein Wnt-4 isoform X1 [K00408]
WNT5A (102403744): protein Wnt-5a isoform X1 [K00444]
WNT5B (102414969): protein Wnt-5b [K00444]
WNT6 (102407032): protein Wnt-6 [K00445]
HMOX1 (123465680): heme oxygenase 1 [K00510; EC 1.14.14.18]
WNT7A (102399122): protein Wnt-7a [K00572]
WNT7B (102401643): protein Wnt-7b [K00572]
WNT8A (102389510): protein Wnt-8a [K00714]
WNT8B (102413228): protein Wnt-8b [K00714]
MGST2 (102393812): microsomal glutathione S-transferase 2 isoform X1 [K00799; EC 2.5.1.18]
GSTM3 (102395774): glutathione S-transferase Mu 3 [K00799; EC 2.5.1.18]
102396303: glutathione S-transferase Mu 1 isoform X2 [K00799; EC 2.5.1.18]
102397004: glutathione S-transferase Mu 1 isoform X3 [K00799; EC 2.5.1.18]
102397766: glutathione S-transferase Mu 1-like isoform X2 [K00799; EC 2.5.1.18]
102398085: glutathione S-transferase Mu 1 isoform X3 [K00799; EC 2.5.1.18]
102399010: glutathione S-transferase A2 isoform X2 [K00799; EC 2.5.1.18]
102399334: glutathione S-transferase A4 [K00799; EC 2.5.1.18]
102399664: glutathione S-transferase A1 isoform X1 [K00799; EC 2.5.1.18]
102399985: glutathione S-transferase A4 isoform X1 [K00799; EC 2.5.1.18]
MGST1 (102400334): microsomal glutathione S-transferase 1 [K00799; EC 2.5.1.18]
MGST3 (102402147): microsomal glutathione S-transferase 3 [K00799; EC 2.5.1.18]
102402218: glutathione S-transferase theta-3 isoform X1 [K00799; EC 2.5.1.18]
102402536: glutathione S-transferase theta-1 isoform X2 [K00799; EC 2.5.1.18]
102403194: glutathione S-transferase theta-4 isoform X3 [K00799; EC 2.5.1.18]
102412117: glutathione S-transferase omega-1 isoform X1 [K00799; EC 2.5.1.18]
102412874: glutathione S-transferase omega-1 isoform X1 [K00799; EC 2.5.1.18]
GSTO2 (102413434): glutathione S-transferase omega-2 [K00799; EC 2.5.1.18]
102413809: glutathione S-transferase A1 isoform X1 [K00799; EC 2.5.1.18]
123464952: glutathione S-transferase A1 isoform X1 [K00799; EC 2.5.1.18]
PIK3CA (102400519): phosphatidylinositol 4,5-bisphosphate 3-kinase catalytic subunit alpha isoform [K00922; EC 2.7.1.153]
PIK3CB (102404165): phosphatidylinositol 4,5-bisphosphate 3-kinase catalytic subunit beta isoform isoform X1 [K00922; EC 2.7.1.153]
PIK3CD (102404610): phosphatidylinositol 4,5-bisphosphate 3-kinase catalytic subunit delta isoform isoform X1 [K00922; EC 2.7.1.153]
WNT9A (102410973): protein Wnt-9a [K01064]
WNT9B (102413713): protein Wnt-9b [K01064]
PTEN (102405361): phosphatidylinositol 3,4,5-trisphosphate 3-phosphatase and dual-specificity protein phosphatase PTEN [K01110; EC 3.1.3.16, 3.1.3.48, 3.1.3.67]
PLD2 (102392536): phospholipase D2 isoform X1 [K01115; EC 3.1.4.4]
PLD1 (102414958): phospholipase D1 isoform X5 [K01115; EC 3.1.4.4]
PLCG1 (102400354): 1-phosphatidylinositol 4,5-bisphosphate phosphodiesterase gamma-1 isoform X2 [K01116; EC 3.1.4.11]
F2 (102415273): prothrombin isoform X2 [K01313; EC 3.4.21.5]
WNT10B (102404088): protein Wnt-10b [K01357]
WNT10A (102406713): protein Wnt-10a [K01357]
WNT11 (102409223): protein Wnt-11 isoform X1 [K01384]
MMP2 (102401701): 72 kDa type IV collagenase [K01398; EC 3.4.24.24]
MMP9 (102414528): matrix metalloproteinase-9 [K01403; EC 3.4.24.35]
WNT16 (102404380): protein Wnt-16 [K01558]
FH (102410128): fumarate hydratase, mitochondrial isoform X1 [K01679; EC 4.2.1.2]
APAF1 (102396152): apoptotic protease-activating factor 1 isoform X3 [K02084]
APC (102396874): adenomatous polyposis coli protein isoform X1 [K02085]
APC2 (102413003): adenomatous polyposis coli protein 2 isoform X2 [K02085]
CDK4 (102412787): cyclin-dependent kinase 4 [K02089; EC 2.7.11.22]
CDK6 (102407325): cyclin-dependent kinase 6 isoform X2 [K02091; EC 2.7.11.22]
CTNNB1 (102396277): catenin beta-1 [K02105]
AXIN1 (102394098): axin-1 isoform X1 [K02157]
BAD (102414298): bcl2-associated agonist of cell death [K02158]
BAX (102400076): apoptosis regulator BAX isoform X1 [K02159]
BCL2 (102402077): apoptosis regulator Bcl-2 isoform X3 [K02161]
CALML4 (102391725): calmodulin-like protein 4 isoform X1 [K02183]
102393421: calmodulin-1-like [K02183]
CALM1 (102396094): calmodulin-1 isoform X2 [K02183]
102403292: calmodulin-1-like [K02183]
102405655: calmodulin [K02183]
CALM3 (102406525): calmodulin-3 [K02183]
CALML6 (102408582): LOW QUALITY PROTEIN: calmodulin-like protein 6 [K02183]
CALM2 (102410813): calmodulin-2 [K02183]
102416387: calmodulin [K02183]
123466194: calmodulin-1-like [K02183]
CASP3 (102415768): caspase-3 [K02187; EC 3.4.22.56]
CDK2 (102398457): cyclin-dependent kinase 2 isoform X1 [K02206; EC 2.7.11.22]
CKS2 (102395879): cyclin-dependent kinase regulatory subunit CKS1 [K02219]
CKS1B (102409190): cyclin-dependent kinase regulatory subunit CKS1 [K02219]
102410373: cyclin-dependent kinase regulatory subunit CKS1 [K02219]
FZD2 (123332452): frizzled-2 [K02235]
FZD3 (102398294): frizzled-3 isoform X1 [K02329]
DVL1 (102390581): segment polarity protein dishevelled homolog DVL-1 isoform X7 [K02353]
DVL3 (102400530): segment polarity protein dishevelled homolog DVL-3 isoform X3 [K02353]
DVL2 (102407432): segment polarity protein dishevelled homolog DVL-2 isoform X1 [K02353]
FZD4 (102393665): frizzled-4 [K02354]
FADD (102397985): FAS-associated death domain protein [K02373]
FZD5 (102400404): frizzled-5 [K02375]
FZD8 (102404306): frizzled-8 [K02375]
FZD6 (102403371): frizzled-6 isoform X1 [K02376]
FZD7 (102390417): frizzled-7 [K02432]
FZD1 (102414897): frizzled-1 [K02432]
NFKB1 (102403930): nuclear factor NF-kappa-B p105 subunit isoform X2 [K02580]
NOTCH1 (102415149): neurogenic locus notch homolog protein 1 isoform X1 [K02599]
TCF7 (102408996): transcription factor 7 isoform X2 [K02620]
102395384: phosphoinositide-3-kinase regulatory subunit alpha/beta/delta [K02649]
PIK3R2 (102404517): phosphatidylinositol 3-kinase regulatory subunit beta isoform X1 [K02649]
PIK3R1 (102415109): phosphatidylinositol 3-kinase regulatory subunit alpha isoform X1 [K02649]
PRKCA (102415611): protein kinase C alpha type isoform X4 [K02677; EC 2.7.11.13]
ETS1 (102389408): protein C-ets-1 isoform X5 [K02678]
112587129: GTPase HRas-like [K02833]
FZD10 (102390891): frizzled-10 [K02842]
FZD9 (102399120): frizzled-9 [K02842]
LRP6 (102399218): low density lipoprotein receptor-related protein 5/6 [K03068]
LRP5 (102405191): low density lipoprotein receptor-related protein 5/6 [K03068]
FRAT1 (102407886): frequently rearranged in advanced T-cell lymphomas 1 [K03069]
GSK3B (102401080): glycogen synthase kinase-3 beta isoform X2 [K03083; EC 2.7.11.26]
SKP1 (102408224): S-phase kinase-associated protein 1 [K03094]
102410717: S-phase kinase-associated protein 1-like [K03094]
FRAT2 (102402275): frequently rearranged in advanced T-cell lymphomas 2 [K03096]
SOS1 (102392913): son of sevenless homolog 1 isoform X3 [K03099]
SOS2 (102412823): son of sevenless homolog 2 [K03099]
TRAF1 (102399965): TNF receptor-associated factor 1 isoform X1 [K03172]
TRAF2 (102395129): TNF receptor-associated factor 2 isoform X2 [K03173; EC 2.3.2.27]
TRAF3 (102402262): TNF receptor-associated factor 3 isoform X2 [K03174]
TRAF6 (102399580): TNF receptor-associated factor 6 [K03175; EC 2.3.2.27]
NTRK1 (102402551): high affinity nerve growth factor receptor isoform X2 [K03176; EC 2.7.10.1]
WNT1 (102403747): proto-oncogene Wnt-1 [K03209]
CUL1 (102400493): cullin-1 [K03347]
102400980: cullin 1 [K03347]
POLK (102395618): DNA polymerase kappa isoform X3 [K03511; EC 2.7.7.7]
RBX1 (102414522): E3 ubiquitin-protein ligase RBX1 [K03868; EC 2.3.2.32]
CUL2 (102398933): cullin 2 [K03870]
VHL (102411667): von Hippel-Lindau disease tumor supressor [K03871]
ELOC (102391964): elongin-C [K03872]
102416077: elongin-C [K03872]
ELOB (102415808): elongin-B [K03873]
SKP2 (102395935): S-phase kinase-associated protein 2 isoform X2 [K03875]
KNG1 (102408091): kininogen-1 isoform X3 [K03898]
F2R (102407393): proteinase-activated receptor 1 [K03914]
BDKRB1 (102394030): B1 bradykinin receptor [K03915]
BDKRB2 (102393702): B2 bradykinin receptor [K03916]
HSP90AB1 (102389823): heat shock protein HSP 90-beta [K04079]
102406400: LOW QUALITY PROTEIN: heat shock protein HSP 90-alpha-like [K04079]
HSP90AA1 (102409833): heat shock protein HSP 90-alpha [K04079]
102410871: LOW QUALITY PROTEIN: heat shock protein HSP 90-beta-like [K04079]
AGTR1 (102406935): type-1 angiotensin II receptor [K04166]
CXCR4 (102394323): C-X-C chemokine receptor type 4 [K04189]
EDNRA (102406509): endothelin-1 receptor isoform X1 [K04197]
EDNRB (102411257): endothelin receptor type B [K04198]
F2RL3 (102415129): proteinase-activated receptor 4 [K04236]
PTGER1 (102395889): prostaglandin E2 receptor EP1 subtype [K04258]
PTGER2 (102411238): prostaglandin E2 receptor EP2 subtype [K04259]
PTGER3 (102406113): prostaglandin E2 receptor EP3 subtype isoform X1 [K04260]
PTGER4 (102405821): prostaglandin E2 receptor EP4 subtype [K04261]
LPAR6 (102399806): lysophosphatidic acid receptor 6 [K04273]
LPAR4 (102411978): lysophosphatidic acid receptor 4 [K04275]
LPAR1 (102406108): lysophosphatidic acid receptor 1 isoform X1 [K04289]
LPAR2 (102411165): lysophosphatidic acid receptor 2 [K04291]
LPAR3 (102388933): lysophosphatidic acid receptor 3 [K04294]
PRKACA (102392366): cAMP-dependent protein kinase catalytic subunit alpha isoform X1 [K04345; EC 2.7.11.11]
PRKACB (102413383): cAMP-dependent protein kinase catalytic subunit beta isoform X4 [K04345; EC 2.7.11.11]
GNA12 (102409709): guanine nucleotide-binding protein subunit alpha-12 isoform X2 [K04346]
GNG14 (102396193): LOW QUALITY PROTEIN: putative guanine nucleotide-binding protein G(I)/G(S)/G(O) subunit gamma-14 [K04347]
GNG12 (102402691): guanine nucleotide-binding protein G(I)/G(S)/G(O) subunit gamma-12 isoform X1 [K04347]
RASGRP1 (102412333): RAS guanyl-releasing protein 1 isoform X1 [K04350]
EGF (102416325): LOW QUALITY PROTEIN: pro-epidermal growth factor [K04357]
FGF10 (102391983): fibroblast growth factor 10 [K04358]
FGF20 (102392089): fibroblast growth factor 20 isoform X2 [K04358]
FGF9 (102395809): fibroblast growth factor 9 isoform X2 [K04358]
FGF16 (102400272): fibroblast growth factor 16 [K04358]
FGF3 (102400377): fibroblast growth factor 3 [K04358]
FGF4 (102400689): fibroblast growth factor 4 [K04358]
FGF5 (102401446): fibroblast growth factor 5 isoform X1 [K04358]
FGF7 (102403867): fibroblast growth factor 7 isoform X1 [K04358]
FGF22 (102407728): fibroblast growth factor 22 isoform X1 [K04358]
FGF6 (102409021): fibroblast growth factor 6 [K04358]
FGF18 (102409475): fibroblast growth factor 18 [K04358]
FGF8 (102416639): fibroblast growth factor 8 [K04358]
FGF17 (112577628): fibroblast growth factor 17 isoform X1 [K04358]
EGFR (102398103): epidermal growth factor receptor [K04361; EC 2.7.10.1]
FGFR1 (102407288): fibroblast growth factor receptor 1 isoform X7 [K04362; EC 2.7.10.1]
PDGFRA (102409620): platelet-derived growth factor receptor alpha [K04363; EC 2.7.10.1]
GRB2 (102394713): growth factor receptor-bound protein 2 [K04364]
BRAF (102401079): serine/threonine-protein kinase B-raf isoform X2 [K04365; EC 2.7.11.1]
RAF1 (102412922): RAF proto-oncogene serine/threonine-protein kinase isoform X1 [K04366; EC 2.7.11.1]
MAP2K1 (102396842): dual specificity mitogen-activated protein kinase kinase 1 isoform X1 [K04368; EC 2.7.12.2]
MAP2K2 (102401744): dual specificity mitogen-activated protein kinase kinase 2 isoform X1 [K04369; EC 2.7.12.2]
MAPK1 (102396206): mitogen-activated protein kinase 1 isoform X1 [K04371; EC 2.7.11.24]
MAPK3 (102403296): mitogen-activated protein kinase 3 [K04371; EC 2.7.11.24]
ELK1 (112577626): ETS domain-containing protein Elk-1 [K04375]
MYC (102402664): myc proto-oncogene protein isoform X1 [K04377]
FOS (102393791): proto-oncogene C-Fos [K04379]
AXIN2 (102388903): axin-2 [K04385]
TGFBR2 (102415303): TGF-beta receptor type-2 isoform X1 [K04388; EC 2.7.11.30]
FASLG (102404535): tumor necrosis factor ligand superfamily member 6 isoform X1 [K04389]
FAS (102408756): tumor necrosis factor receptor superfamily member 6 [K04390]
RAC1 (102392559): ras-related C3 botulinum toxin substrate 1 isoform X1 [K04392]
CDC42 (102403472): cell division control protein 42 homolog isoform X1 [K04393]
CASP7 (102397231): caspase-7 [K04397; EC 3.4.22.60]
CASP8 (102412929): caspase-8 [K04398; EC 3.4.22.61]
CASP9 (102412012): caspase-9 [K04399; EC 3.4.22.62]
GADD45A (102401934): growth arrest and DNA damage-inducible protein GADD45 alpha [K04402]
GADD45B (102410115): growth arrest and DNA damage-inducible protein GADD45 beta [K04402]
GADD45G (102410587): growth arrest and DNA damage-inducible protein GADD45 gamma [K04402]
STK4 (102395115): serine/threonine-protein kinase 4 isoform X1 [K04411]
CRKL (102389483): crk-like protein [K04438]
CRK (102397411): adapter molecule crk isoform X1 [K04438]
MAPK8 (102393434): mitogen-activated protein kinase 8 isoform X2 [K04440; EC 2.7.11.24]
MAPK10 (102396572): mitogen-activated protein kinase 10 isoform X2 [K04440; EC 2.7.11.24]
MAPK9 (102403452): mitogen-activated protein kinase 9 isoform X5 [K04440; EC 2.7.11.24]
RPS6KA5 (102399856): ribosomal protein S6 kinase alpha-5 isoform X1 [K04445; EC 2.7.11.1]
JAK2 (102412645): tyrosine-protein kinase JAK2 isoform X1 [K04447; EC 2.7.10.2]
JUN (102405224): transcription factor AP-1 [K04448]
TP53 (102402069): cellular tumor antigen p53 isoform X1 [K04451]
102403823: protein max-like [K04453]
MAX (102407719): protein max isoform X1 [K04453]
AKT3 (102391021): RAC-gamma serine/threonine-protein kinase isoform X4 [K04456; EC 2.7.11.1]
AKT1 (102397969): RAC-alpha serine/threonine-protein kinase isoform X1 [K04456; EC 2.7.11.1]
AKT2 (102398761): RAC-beta serine/threonine-protein kinase [K04456; EC 2.7.11.1]
